Heme biosynthesis in Azotobacter vinelandii DJ ATCC BAA-1303

Genome GCF_000021045.1 (Gammaproteobacteria); 13 of 14 orthologous groups present.

- GlnS, Glutamyl-tRNA synthetase (COG0008; EC 6.1.1.17): AVIN_RS09235 (WP_012700626.1, 493 aa), AVIN_RS10740 (WP_012700938.1, 555 aa), AVIN_RS19435 (WP_012702756.1, 298 aa)
  tRNA(Glu) + L-glutamate + ATP = L-glutamyl-tRNA(Glu) + AMP + diphosphate
- HemA, Glutamyl-tRNA reductase (COG0373; EC 1.2.1.70): AVIN_RS18895 (WP_041807400.1, 422 aa)
  (S)-4-amino-5-oxopentanoate + tRNA(Glu) + NADP(+) = L-glutamyl-tRNA(Glu) + NADPH + H(+)
- HemL, Glutamate-1-semialdehyde aminotransferase (COG0001; EC 5.4.3.8): AVIN_RS04240 (WP_012699590.1, 429 aa)
  (S)-4-amino-5-oxopentanoate = 5-aminolevulinate
- HemB, Delta-aminolevulinic acid dehydratase (porphobilinogen synthase) (COG0113; EC 4.2.1.24): AVIN_RS21695 (WP_012703212.1, 337 aa)
  2 5-aminolevulinate = porphobilinogen + 2 H2O + H(+)
- HemC, Porphobilinogen deaminase (COG0181; EC 2.5.1.61): AVIN_RS21765 (WP_041807441.1, 312 aa)
  4 porphobilinogen + H2O = hydroxymethylbilane + 4 NH4(+)
- HemD, Uroporphyrinogen-III synthase (COG1587; EC 4.2.1.75): AVIN_RS21760 (WP_012703226.1, 262 aa)
  hydroxymethylbilane = uroporphyrinogen III + H2O
- HemE, Uroporphyrinogen-III decarboxylase (COG0407; EC 4.1.1.37): AVIN_RS20605 (WP_012703001.1, 355 aa)
  uroporphyrinogen III + 4 H(+) = coproporphyrinogen III + 4 CO2
- HemF, Coproporphyrinogen III oxidase, oxygen-dependent (COG0408; EC 1.3.3.3): AVIN_RS00160 (WP_175555882.1, 305 aa)
  coproporphyrinogen III + O2 + 2 H(+) = protoporphyrinogen IX + 2 CO2 + 2 H2O
- HemN, Coproporphyrinogen III oxidase, SAM-dependent (COG0635; EC 1.3.98.3): AVIN_RS01455 (WP_236616332.1, 398 aa), AVIN_RS09140 (WP_012700608.1, 458 aa)
  coproporphyrinogen III + 2 S-adenosyl-L-methionine = protoporphyrinogen IX + 2 5'-deoxyadenosine + 2 L-methionine + 2 CO2
- FldA, Protoporphyrinogen IX dehydrogenase (menaquionone) (COG0716; EC 1.3.5.3): AVIN_RS00845 (WP_012698862.1, 180 aa), AVIN_RS14650 (WP_012701757.1, 160 aa), AVIN_RS14800 (WP_012701794.1, 197 aa), AVIN_RS20965 (WP_012703069.1, 174 aa)
  protoporphyrinogen IX + 3 a quinone = protoporphyrin IX + 3 a quinol
- HemJ, Protoporphyrinogen oxidase HemJ (COG1981; EC 1.3.99.-): AVIN_RS05060 (WP_012699766.1, 137 aa), AVIN_RS21030 (WP_012703077.1, 142 aa)
- HemH, Protoheme ferro-lyase (ferrochelatase) (COG0276; EC 4.99.1.1): AVIN_RS18845 (WP_012702643.1, 338 aa)
- CysG2, Siroheme synthase (precorrin-2 oxidase/ferrochelatase domain) (COG1648; EC 1.3.1.76): AVIN_RS12860 (WP_012701377.1, 464 aa)
  precorrin-2 + NAD(+) = sirohydrochlorin + NADH + 2 H(+)
Not found in this genome: HemY (COG1232)
